Organism: Frigidibacter albus. Proteins placed by automatic annotation (unreviewed entries).

Sub-pathway: protoheme from protoporphyrin-IX
Step 1 of 1: protoporphyrin ferrochelatase (EC 4.98.1.1); coproporphyrin ferrochelatase (EC 4.99.1.9). Genes: hemH (GS660_10815, A0A6L8VH90)
  heme b + 2 H(+) = protoporphyrin IX + Fe(2+) [RHEA:22584]
  Fe-coproporphyrin III + 2 H(+) = coproporphyrin III + Fe(2+) [RHEA:49572]

Pathway: protoheme biosynthesis (porphyrin-containing compound metabolism) in Frigidibacter albus.
